EMBL GEMs Archangium gephyra DSM 2261: Cysteine Metabolism
Organism: Archangium gephyra DSM 2261
14 reactions and 25 genes.
The model file names no subsystems; reactions are grouped by the subsystem or pathway that their identifiers have in BiGG, VMH, KEGG or MetaCyc, so a group may be only a fragment of its pathway.

reaction | equation | compartment | EC | gene rule | PMID
Alanyl aminopeptidase (cys-gly) | Cys-Gly + H2O -> L-Cysteine + Glycine | cytosol | 3.4.13.18 | WP_047856473.1 or WP_047856580.1 or WP_047856641.1 or WP_047860816.1 | -
Cysteine synthase  Thiosulfate | O-Acetyl-L-serine + Reduced thioredoxin + Thiosulfate <-> Acetate + L-Cysteine + H+ + Sulfite + Oxidized thioredoxin | cytosol | 2.5.1.47, 2.5.1.49, 4.2.99.8 | WP_047859358.1 | -
Cysteine Desulfhydrase | L-Cysteine + H2O -> Hydrogen sulfide + Ammonium + Pyruvate | cytosol | 4.4.1.8 | WP_047856161.1 or WP_047859634.1 | -
Cysteine synthase | O-Acetyl-L-serine + Hydrogen sulfide -> Acetate + L-Cysteine + H+ | cytosol | 2.5.1.65 | WP_047854264.1 or WP_047859358.1 or WP_047860072.1 or WP_047861444.1 | -
Cysteine desulfurase | L-Cysteine -> L-Alanine + Sulfur | cytosol | - | WP_047856580.1 | -
Cysteine transaminase | 2-Oxoglutarate + L-Cysteine <-> L-Glutamate + Mercaptopyruvate | cytosol | 2.6.1.3 | WP_082175456.1 | -
Cysteine synthase | O-Acetyl-L-serine + Hydrogen sulfide -> Acetate + L-Cysteine | cytosol | 2.5.1.47, 2.5.1.65 | WP_047859358.1 | -
Sulfate adenyltransferase | ATP + GTP + H2O + Sulfate -> Adenosine 5'-phosphosulfate + GDP + Phosphate + Diphosphate | cytosol | 2.7.7.4 | WP_047857257.1 | -
Adenylyl-sulfate kinase | Adenosine 5'-phosphosulfate + ATP -> ADP + H+ + 3'-Phosphoadenylyl sulfate | cytosol | 2.7.1.25 | WP_047855306.1 or WP_047857114.1 or WP_047858208.1 | -
Phosphoadenylyl-sulfate reductase (thioredoxin) | 3'-Phosphoadenylyl sulfate + Reduced thioredoxin -> 2 H+ + Adenosine 3',5'-bisphosphate + Sulfite + Oxidized thioredoxin | cytosol | 1.8.4.8 | WP_047859014.1 or WP_047860840.1 | -
3',5'-bisphosphate nucleotidase | H2O + Adenosine 3',5'-bisphosphate -> AMP + Phosphate | cytosol | 3.1.3.7 | WP_047857061.1 or WP_047862190.1 | -
Phosphoadenylyl-sulfate reductase (glutaredoxin) | Glutaredoxin (reduced) + 3'-Phosphoadenylyl sulfate -> Glutaredoxin (oxidized) + 2 H+ + Adenosine 3',5'-bisphosphate + Sulfite | cytosol | 1.8.4.8 | WP_047861956.1 | -
Serine O-acetyltransferase | Acetyl-CoA + L-Serine <-> O-Acetyl-L-serine + CoA | cytosol | 2.3.1.30 | WP_047857198.1 or WP_047859357.1 or WP_047861383.1 | -
O-acetyl-L-serine sulfhydrylase | O-Acetyl-L-serine + Thiosulfate -> Acetate + S-Sulfo-L-cysteine | cytosol | 2.5.1.47 | WP_047854264.1 or WP_047858648.1 or WP_047859264.1 or WP_047859358.1 | -

Genes: WP_047855306.1, WP_047857114.1, WP_047858208.1, WP_047859358.1, WP_047856473.1, WP_047856580.1, WP_047856641.1, WP_047860816.1, WP_047857061.1, WP_047862190.1, WP_047856161.1, WP_047859634.1, WP_047854264.1, WP_047860072.1, WP_047861444.1, WP_082175456.1, WP_047859014.1, WP_047860840.1, WP_047861956.1, WP_047857257.1, WP_047857198.1, WP_047859357.1, WP_047861383.1, WP_047858648.1, WP_047859264.1